Coenzyme metabolism > prenylquinone biosynthesis > solanesyl diphosphate synthase activities > trans-long-chain prenyl diphosphate synthase (PPPS)
Fragaria vesca, MapMan bin assignment (PLAZA 5.0)

Identifier: 7.8.2.2
Parent bin: Coenzyme metabolism > prenylquinone biosynthesis > solanesyl diphosphate synthase activities

Genes assigned to this bin (1):
- FvH4_3g05080
